Organism: Turicimonas muris. Proteins placed by automatic annotation (unreviewed entries).

Sub-pathway: L-valine from pyruvate
Step 1 of 4: acetolactate synthase (EC 2.2.1.6). Genes: ADH67_05615 (A0A227KNF3), ADH67_05620 (A0A227KQJ9)
  2 pyruvate + H(+) = (2S)-2-acetolactate + CO2 [RHEA:25249]
Step 2 of 4: ketol-acid reductoisomerase (NADP(+)) (EC 1.1.1.86); ketol-acid reductoisomerase [NAD(P)(+)] (EC 1.1.1.383). Genes: ilvC (ADH67_05610, A0A227KQ77)
  (2R)-2,3-dihydroxy-3-methylbutanoate + NADP(+) = (2S)-2-acetolactate + NADPH + H(+) [RHEA:22068]
  (2R,3R)-2,3-dihydroxy-3-methylpentanoate + NADP(+) = (S)-2-ethyl-2-hydroxy-3-oxobutanoate + NADPH + H(+) [RHEA:13493]
Step 3 of 4: dihydroxy-acid dehydratase (EC 4.2.1.9). Genes: ilvD (ADH67_11815, A0A227KAZ6)
  (2R,3R)-2,3-dihydroxy-3-methylpentanoate = (S)-3-methyl-2-oxopentanoate + H2O [RHEA:27694]
  (2R)-2,3-dihydroxy-3-methylbutanoate = 3-methyl-2-oxobutanoate + H2O [RHEA:24809]
Step 4 of 4: branched-chain-amino-acid transaminase (EC 2.6.1.42). Genes: ADH67_12970 (A0A227K9R4)
  L-leucine + 2-oxoglutarate = 4-methyl-2-oxopentanoate + L-glutamate [RHEA:18321]
  L-isoleucine + 2-oxoglutarate = (S)-3-methyl-2-oxopentanoate + L-glutamate [RHEA:24801]
  L-valine + 2-oxoglutarate = 3-methyl-2-oxobutanoate + L-glutamate [RHEA:24813]

Pathway: L-valine biosynthesis (amino-acid biosynthesis) in Turicimonas muris.
